Organism: Mytilinidion resinicola. Proteins placed by automatic annotation (unreviewed entries).

Sub-pathway: lanosterol from farnesyl diphosphate
Step 1 of 3: squalene synthase (EC 2.5.1.21). Genes: BDZ99DRAFT_459168 (A0A6A6Z2L6)
  2 (2E,6E)-farnesyl diphosphate + NADPH + H(+) = squalene + 2 diphosphate + NADP(+) [RHEA:32295]
  2 (2E,6E)-farnesyl diphosphate + NADH + H(+) = squalene + 2 diphosphate + NAD(+) [RHEA:32299]
Step 2 of 3: squalene monooxygenase (EC 1.14.14.17). Genes: BDZ99DRAFT_91122 (A0A6A6YBH2)
  squalene + reduced [NADPH--hemoprotein reductase] + O2 = (S)-2,3-epoxysqualene + oxidized [NADPH--hemoprotein reductase] + H2O + H(+) [RHEA:25282]

Pathway: lanosterol biosynthesis (terpene metabolism) in Mytilinidion resinicola.
